CMP-3-deoxy-D-manno-octulosonate biosynthesis in Neorhizobium lilium

Class: Nucleotide-sugar biosynthesis. Proteins placed by automatic annotation (unreviewed entries).

Sub-pathway: CMP-3-deoxy-D-manno-octulosonate from 3-deoxy-D-manno-octulosonate and CTP
Step 1 of 1: 3-deoxy-manno-octulosonate cytidylyltransferase (EC 2.7.7.38). Genes: kdsB (EPK99_12960, A0A3S3TWN6)
  3-deoxy-alpha-D-manno-oct-2-ulosonate + CTP = CMP-3-deoxy-beta-D-manno-octulosonate + diphosphate [RHEA:23448]
